Organism: Aegilops tauschii
Source: MapMan bin assignment (PLAZA 5.0)

Genes assigned to this bin (1):
- AET1Gv20570300

MapMan bin: External stimuli response > light > red/far red light > substrate adaptor of  phytochrome signalling SCF ubiquitin ligase (EID1)
Identifier: 26.1.1.4
Parent bin: External stimuli response > light > red/far red light
